# Riboflavin metabolism - Anoxybacillus gonensis
KEGG pathway agn00740
Organism: Anoxybacillus gonensis (Prokaryotes > Bacteria > Bacilli > Anoxybacillus)
The steps and any description are KEGG's general ones. This genome's genes are matched to them by orthology.
Only part of this genome's gene assignments is listed here.
Class: Metabolism > Metabolism of cofactors and vitamins

## Riboflavin biosynthesis, plants and bacteria, GTP => riboflavin/FMN/FAD (module M00125, complete in this genome)
1. GTP => 2,5-Diamino-6-(5-phospho-D-ribosylamino)pyrimidin-4(3H)-one. GTP + 4 H2O <=> Formate + 2,5-Diamino-6-(5-phospho-D-ribosylamino)pyrimidin-4(3H)-one + 2 Orthophosphate (R00425, EC 3.5.4.25). Catalysed by 3,4-dihydroxy 2-butanone 4-phosphate synthase / GTP cyclohydrolase II: AFK25_09340.
2. 2,5-Diamino-6-(5-phospho-D-ribosylamino)pyrimidin-4(3H)-one => 5-Amino-6-(5'-phosphoribosylamino)uracil. 2,5-Diamino-6-(5-phospho-D-ribosylamino)pyrimidin-4(3H)-one + H2O <=> 5-Amino-6-(5'-phosphoribosylamino)uracil + Ammonia (R03459, EC 3.5.4.26). Catalysed by diaminohydroxyphosphoribosylaminopyrimidine deaminase / 5-amino-6-(5-phosphoribosylamino)uracil reductase: AFK25_09350.
3. 5-Amino-6-(5'-phosphoribosylamino)uracil => 5-Amino-6-(5'-phospho-D-ribitylamino)uracil. 5-Amino-6-(5'-phospho-D-ribitylamino)uracil + NADP+ <=> 5-Amino-6-(5'-phosphoribosylamino)uracil + NADPH + H+ (R03458, EC 1.1.1.193). Catalysed by diaminohydroxyphosphoribosylaminopyrimidine deaminase / 5-amino-6-(5-phosphoribosylamino)uracil reductase: AFK25_09350.
4. 5-Amino-6-(5'-phospho-D-ribitylamino)uracil => 5-Amino-6-(1-D-ribitylamino)uracil. 5-Amino-6-(5'-phospho-D-ribitylamino)uracil + H2O <=> 5-Amino-6-(1-D-ribitylamino)uracil + Orthophosphate (R07280, EC 3.1.3.104). Catalysed by 5-amino-6-(5-phospho-D-ribitylamino)uracil phosphatase: AFK25_03345.
5. New starting compound: D-Ribulose 5-phosphate => L-3,4-Dihydroxybutan-2-one 4-phosphate. D-Ribulose 5-phosphate <=> L-3,4-Dihydroxybutan-2-one 4-phosphate + Formate (R07281, EC 4.1.99.12). Catalysed by 3,4-dihydroxy 2-butanone 4-phosphate synthase / GTP cyclohydrolase II: AFK25_09340.
6. 5-Amino-6-(1-D-ribitylamino)uracil + L-3,4-Dihydroxybutan-2-one 4-phosphate => 6,7-Dimethyl-8-(D-ribityl)lumazine. 5-Amino-6-(1-D-ribitylamino)uracil + L-3,4-Dihydroxybutan-2-one 4-phosphate <=> 6,7-Dimethyl-8-(D-ribityl)lumazine + 2 H2O + Orthophosphate (R04457, EC 2.5.1.78). Catalysed by 6,7-dimethyl-8-ribityllumazine synthase: ribH (AFK25_09335).
7. 6,7-Dimethyl-8-(D-ribityl)lumazine => Riboflavin. 2 6,7-Dimethyl-8-(D-ribityl)lumazine <=> Riboflavin + 5-Amino-6-(1-D-ribitylamino)uracil (R00066, EC 2.5.1.9). Catalysed by riboflavin synthase: AFK25_09345.
8. Riboflavin => FMN. ATP + Riboflavin <=> ADP + FMN (R00549, EC 2.7.1.26). Catalysed by riboflavin kinase / FMN adenylyltransferase: AFK25_05910.
9. FMN => FAD. ATP + FMN <=> Diphosphate + FAD (R00161, EC 2.7.7.2). Catalysed by riboflavin kinase / FMN adenylyltransferase: AFK25_05910.

## Further reactions
* Dimethylallyl diphosphate => Dimethylallyl phosphate. Dimethylallyl diphosphate + H2O <=> Dimethylallyl phosphate + Orthophosphate (R12896, EC 3.6.1.-). Catalysed by ADP-ribose diphosphatase: AFK25_09460.
* Prenol => Dimethylallyl phosphate. Prenol + ATP <=> Dimethylallyl phosphate + ADP (R12897, EC 2.7.1.-). Catalysed by hydroxyethylthiazole kinase: AFK25_07780.

## Modules complete in this genome
* Riboflavin biosynthesis, plants and bacteria, GTP => riboflavin/FMN/FAD (M00125)
